Protein modification > phosphorylation > TKL protein kinase superfamily > RLCK-IX receptor-like protein kinase families > receptor-like protein kinase (RLCK-IXb)
Solanum lycopersicum, MapMan bin assignment (PLAZA 5.0)

Identifier: 18.4.1.39.2
Parent bin: Protein modification > phosphorylation > TKL protein kinase superfamily > RLCK-IX receptor-like protein kinase families

Genes assigned to this bin (15):
LOC101246027, LOC101249019, LOC101253351, LOC101257762, LOC101260905, LOC101260944, LOC101261720, LOC101262013, LOC101263332, LOC101265211, LOC101266801, Solyc05g051610.3, Solyc08g006140.3, Solyc08g069180.3, Solyc12g096010.3
